AGORA2 Proteus vulgaris NCTC401: Peptide metabolism
Organism: Proteus vulgaris NCTC401
18 reactions and 7 genes.
Reactions are grouped by the subsystem they have in other AGORA2 strains.

reaction | equation | compartment | EC | gene rule | PMID
ALAASP1c: Hydrolysis of L-alanyl-L-aspartate | L-alanyl-L-aspartate + Water ⇌ L-alanine + L-aspartate | cytoplasm | 3.4.11.23 | Proteus_vulgaris_NCTC401__.RAST.CDS.2712 or Proteus_vulgaris_NCTC401__.RAST.CDS.1621 or Proteus_vulgaris_NCTC401__.RAST.CDS.315 or Proteus_vulgaris_NCTC401__.RAST.CDS.1033 or Proteus_vulgaris_NCTC401__.RAST.CDS.2020 or Proteus_vulgaris_NCTC401__.RAST.CDS.3061 or Proteus_vulgaris_NCTC401__.RAST.CDS.3690 or Proteus_vulgaris_NCTC401__.RAST.CDS.3061 | -
ALAGLN1c: Hydrolysis of L-alanyl-L-glutamine | L-alanyl-L-glutamine + Water ⇌ L-alanine + L-glutamine | cytoplasm | 3.4.11.23 | Proteus_vulgaris_NCTC401__.RAST.CDS.1621 or Proteus_vulgaris_NCTC401__.RAST.CDS.2712 or Proteus_vulgaris_NCTC401__.RAST.CDS.315 or Proteus_vulgaris_NCTC401__.RAST.CDS.1033 or Proteus_vulgaris_NCTC401__.RAST.CDS.2020 or Proteus_vulgaris_NCTC401__.RAST.CDS.3061 or Proteus_vulgaris_NCTC401__.RAST.CDS.3690 or Proteus_vulgaris_NCTC401__.RAST.CDS.3061 | -
ALAGLU1c: Hydrolysis of L-alanyl-L-glutamate | L-alanyl-L-glutamate + Water ⇌ L-alanine + L-glutamate | cytoplasm | 3.4.11.23 | Proteus_vulgaris_NCTC401__.RAST.CDS.1621 or Proteus_vulgaris_NCTC401__.RAST.CDS.2712 or Proteus_vulgaris_NCTC401__.RAST.CDS.315 or Proteus_vulgaris_NCTC401__.RAST.CDS.1033 or Proteus_vulgaris_NCTC401__.RAST.CDS.2020 or Proteus_vulgaris_NCTC401__.RAST.CDS.3061 or Proteus_vulgaris_NCTC401__.RAST.CDS.3690 or Proteus_vulgaris_NCTC401__.RAST.CDS.3061 | -
ALAGLY1c: Hydrolysis of L-alanylglycine | L-alanylglycine + Water ⇌ L-alanine + Glycine | cytoplasm | 3.4.11.23 | Proteus_vulgaris_NCTC401__.RAST.CDS.1621 or Proteus_vulgaris_NCTC401__.RAST.CDS.2712 or Proteus_vulgaris_NCTC401__.RAST.CDS.315 or Proteus_vulgaris_NCTC401__.RAST.CDS.1033 or Proteus_vulgaris_NCTC401__.RAST.CDS.2020 or Proteus_vulgaris_NCTC401__.RAST.CDS.3061 or Proteus_vulgaris_NCTC401__.RAST.CDS.3690 or Proteus_vulgaris_NCTC401__.RAST.CDS.3061 | -
ALAHIS1c: Hydrolysis of L-alanyl-L-histidine | L-alanyl-L-histidine + Water ⇌ L-alanine + L-histidine | cytoplasm | 3.4.11.23 | Proteus_vulgaris_NCTC401__.RAST.CDS.2712 or Proteus_vulgaris_NCTC401__.RAST.CDS.1621 or Proteus_vulgaris_NCTC401__.RAST.CDS.315 or Proteus_vulgaris_NCTC401__.RAST.CDS.1033 or Proteus_vulgaris_NCTC401__.RAST.CDS.2020 or Proteus_vulgaris_NCTC401__.RAST.CDS.3061 or Proteus_vulgaris_NCTC401__.RAST.CDS.3690 or Proteus_vulgaris_NCTC401__.RAST.CDS.3061 | -
ALALEU1c: Hydrolysis of L-alanyl-L-leucine | L-alanyl-L-leucine + Water ⇌ L-alanine + L-leucine | cytoplasm | 3.4.11.23 | Proteus_vulgaris_NCTC401__.RAST.CDS.1621 or Proteus_vulgaris_NCTC401__.RAST.CDS.2712 or Proteus_vulgaris_NCTC401__.RAST.CDS.315 or Proteus_vulgaris_NCTC401__.RAST.CDS.1033 or Proteus_vulgaris_NCTC401__.RAST.CDS.2020 or Proteus_vulgaris_NCTC401__.RAST.CDS.3061 or Proteus_vulgaris_NCTC401__.RAST.CDS.3690 or Proteus_vulgaris_NCTC401__.RAST.CDS.3061 | -
ALATHR1c: Hydrolysis of L-alanyl-L-threonine | L-alanyl-L-threonine + Water ⇌ L-alanine + L-threonine | cytoplasm | 3.4.11.23 | Proteus_vulgaris_NCTC401__.RAST.CDS.2712 or Proteus_vulgaris_NCTC401__.RAST.CDS.1621 or Proteus_vulgaris_NCTC401__.RAST.CDS.315 or Proteus_vulgaris_NCTC401__.RAST.CDS.1033 or Proteus_vulgaris_NCTC401__.RAST.CDS.2020 or Proteus_vulgaris_NCTC401__.RAST.CDS.3061 or Proteus_vulgaris_NCTC401__.RAST.CDS.3690 or Proteus_vulgaris_NCTC401__.RAST.CDS.3061 | -
METALA1c: Hydrolysis of L-methionyl-L-alanine | Water + L-methionyl-L-alanine ⇌ L-alanine + L-methionine | cytoplasm | 3.4.11.23 | Proteus_vulgaris_NCTC401__.RAST.CDS.2712 or Proteus_vulgaris_NCTC401__.RAST.CDS.1621 or Proteus_vulgaris_NCTC401__.RAST.CDS.315 or Proteus_vulgaris_NCTC401__.RAST.CDS.1033 or Proteus_vulgaris_NCTC401__.RAST.CDS.2020 or Proteus_vulgaris_NCTC401__.RAST.CDS.3061 or Proteus_vulgaris_NCTC401__.RAST.CDS.3690 or Proteus_vulgaris_NCTC401__.RAST.CDS.3061 | -
GLYMET1c: Hydrolysis of Glycyl-L-methionine | Glycyl-L-methionine + Water ⇌ Glycine + L-methionine | cytoplasm | 3.4.11.23 | Proteus_vulgaris_NCTC401__.RAST.CDS.2712 or Proteus_vulgaris_NCTC401__.RAST.CDS.1621 or Proteus_vulgaris_NCTC401__.RAST.CDS.315 or Proteus_vulgaris_NCTC401__.RAST.CDS.1033 or Proteus_vulgaris_NCTC401__.RAST.CDS.2020 or Proteus_vulgaris_NCTC401__.RAST.CDS.3061 or Proteus_vulgaris_NCTC401__.RAST.CDS.3690 or Proteus_vulgaris_NCTC401__.RAST.CDS.3061 | -
GLYASN1c: Hydrolysis of Glycyl-L-asparagine | Glycyl-L-asparagine + Water ⇌ L-asparagine + Glycine | cytoplasm | 3.4.11.23 | Proteus_vulgaris_NCTC401__.RAST.CDS.1621 or Proteus_vulgaris_NCTC401__.RAST.CDS.2712 or Proteus_vulgaris_NCTC401__.RAST.CDS.315 or Proteus_vulgaris_NCTC401__.RAST.CDS.1033 or Proteus_vulgaris_NCTC401__.RAST.CDS.2020 or Proteus_vulgaris_NCTC401__.RAST.CDS.3061 or Proteus_vulgaris_NCTC401__.RAST.CDS.3690 or Proteus_vulgaris_NCTC401__.RAST.CDS.3061 | -
GLYASP1c: Hydrolysis of Glycyl-L-aspartate | Glycyl-L-aspartate + Water ⇌ L-aspartate + Glycine | cytoplasm | 3.4.11.23 | Proteus_vulgaris_NCTC401__.RAST.CDS.1621 or Proteus_vulgaris_NCTC401__.RAST.CDS.2712 or Proteus_vulgaris_NCTC401__.RAST.CDS.315 or Proteus_vulgaris_NCTC401__.RAST.CDS.1033 or Proteus_vulgaris_NCTC401__.RAST.CDS.2020 or Proteus_vulgaris_NCTC401__.RAST.CDS.3061 or Proteus_vulgaris_NCTC401__.RAST.CDS.3690 or Proteus_vulgaris_NCTC401__.RAST.CDS.3061 | -
GLYGLN1c: Hydrolysis of Glycyl-L-glutamine | Glycyl-L-glutamine + Water ⇌ L-glutamine + Glycine | cytoplasm | 3.4.11.23 | Proteus_vulgaris_NCTC401__.RAST.CDS.2712 or Proteus_vulgaris_NCTC401__.RAST.CDS.1621 or Proteus_vulgaris_NCTC401__.RAST.CDS.315 or Proteus_vulgaris_NCTC401__.RAST.CDS.1033 or Proteus_vulgaris_NCTC401__.RAST.CDS.2020 or Proteus_vulgaris_NCTC401__.RAST.CDS.3061 or Proteus_vulgaris_NCTC401__.RAST.CDS.3690 or Proteus_vulgaris_NCTC401__.RAST.CDS.3061 | -
GLYGLU1c: Hydrolysis of Glycyl-L-glutamate | Glycyl-L-glutamate + Water ⇌ L-glutamate + Glycine | cytoplasm | 3.4.11.23 | Proteus_vulgaris_NCTC401__.RAST.CDS.2712 or Proteus_vulgaris_NCTC401__.RAST.CDS.1621 or Proteus_vulgaris_NCTC401__.RAST.CDS.315 or Proteus_vulgaris_NCTC401__.RAST.CDS.1033 or Proteus_vulgaris_NCTC401__.RAST.CDS.2020 or Proteus_vulgaris_NCTC401__.RAST.CDS.3061 or Proteus_vulgaris_NCTC401__.RAST.CDS.3690 or Proteus_vulgaris_NCTC401__.RAST.CDS.3061 | -
GLYLEUHYDROc: Hydrolysis of Glycylleucine | Glycylleucine + Water ⇌ Glycine + L-leucine | cytoplasm | 3.4.11.2 | Proteus_vulgaris_NCTC401__.RAST.CDS.1621 or Proteus_vulgaris_NCTC401__.RAST.CDS.2712 or Proteus_vulgaris_NCTC401__.RAST.CDS.315 or Proteus_vulgaris_NCTC401__.RAST.CDS.1033 or Proteus_vulgaris_NCTC401__.RAST.CDS.2020 or Proteus_vulgaris_NCTC401__.RAST.CDS.3061 or Proteus_vulgaris_NCTC401__.RAST.CDS.3690 or Proteus_vulgaris_NCTC401__.RAST.CDS.3061 | -
GLYPHEHYc: Hydrolysis of Glycylphenylalanine | Glycylphenylalanine + Water ⇌ Glycine + L-phenylalanine | cytoplasm | 3.4.11.2 | Proteus_vulgaris_NCTC401__.RAST.CDS.2712 or Proteus_vulgaris_NCTC401__.RAST.CDS.1621 or Proteus_vulgaris_NCTC401__.RAST.CDS.315 or Proteus_vulgaris_NCTC401__.RAST.CDS.1033 or Proteus_vulgaris_NCTC401__.RAST.CDS.2020 or Proteus_vulgaris_NCTC401__.RAST.CDS.3061 or Proteus_vulgaris_NCTC401__.RAST.CDS.3690 or Proteus_vulgaris_NCTC401__.RAST.CDS.3061 | -
GLYPROPRO1c: Hydrolysis of Prolylglycine | Glycylproline + Water ⇌ Glycine + L-proline | cytoplasm | 3.4.13.18 | Proteus_vulgaris_NCTC401__.RAST.CDS.1621 or Proteus_vulgaris_NCTC401__.RAST.CDS.2712 or Proteus_vulgaris_NCTC401__.RAST.CDS.315 or Proteus_vulgaris_NCTC401__.RAST.CDS.1033 or Proteus_vulgaris_NCTC401__.RAST.CDS.2020 or Proteus_vulgaris_NCTC401__.RAST.CDS.3061 or Proteus_vulgaris_NCTC401__.RAST.CDS.3690 or Proteus_vulgaris_NCTC401__.RAST.CDS.3061 | -
GLYTYR1c: Hydrolysis of Glycyl-L-tyrosine | Glycyl-L-tyrosine + Water ⇌ Glycine + L-tyrosine | cytoplasm | 3.4.11.23 | Proteus_vulgaris_NCTC401__.RAST.CDS.1621 or Proteus_vulgaris_NCTC401__.RAST.CDS.2712 or Proteus_vulgaris_NCTC401__.RAST.CDS.315 or Proteus_vulgaris_NCTC401__.RAST.CDS.1033 or Proteus_vulgaris_NCTC401__.RAST.CDS.2020 or Proteus_vulgaris_NCTC401__.RAST.CDS.3061 or Proteus_vulgaris_NCTC401__.RAST.CDS.3690 or Proteus_vulgaris_NCTC401__.RAST.CDS.3061 | -
AMPTASEGC: Gly-Cys aminopeptidase | Gly-Cys + Water → L-cysteine + Glycine | cytoplasm | - | Proteus_vulgaris_NCTC401__.RAST.CDS.2712 or Proteus_vulgaris_NCTC401__.RAST.CDS.1621 or Proteus_vulgaris_NCTC401__.RAST.CDS.315 or Proteus_vulgaris_NCTC401__.RAST.CDS.1033 or Proteus_vulgaris_NCTC401__.RAST.CDS.2020 or Proteus_vulgaris_NCTC401__.RAST.CDS.3061 or Proteus_vulgaris_NCTC401__.RAST.CDS.3690 or Proteus_vulgaris_NCTC401__.RAST.CDS.3061 | -